MapMan bin: Cellular respiration > oxidative phosphorylation > cytochrome c > cytochrome c protein
Species: Zostera marina
Database: MapMan bin assignment (PLAZA 5.0)
Identifier: 2.4.4.1
Parent bin: Cellular respiration > oxidative phosphorylation > cytochrome c

Genes assigned to this bin (2):
- Zosma02g04070
- Zosma03g36520
